Carbapenem biosynthesis - Vibrio navarrensis
KEGG pathway vnv00332
Organism: Vibrio navarrensis (Prokaryotes > Bacteria > other Gammaproteobacteria > Vibrio)
The steps and any description are KEGG's general ones. This genome's genes are matched to them by orthology.
Only part of this genome's gene assignments is listed here.
Class: Metabolism > Biosynthesis of other secondary metabolites

[Reactions]
- L-Glutamate => L-Glutamyl 5-phosphate. ATP + L-Glutamate <=> ADP + L-Glutamyl 5-phosphate (R00239, EC 2.7.2.11). Catalysed by glutamate 5-kinase: proB (IF132_11935).
